Organism: Metschnikowia bicuspidata var. bicuspidata NRRL YB-4993. Proteins placed by automatic annotation (unreviewed entries).

Other members. Genes: METBIDRAFT_43565 (A0A1A0H8M6)

Pathway: protein lipoylation via exogenous pathway (protein modification) in Metschnikowia bicuspidata var. bicuspidata NRRL YB-4993.
